A KEGG organism pathway
Organism: Sphingomonas sp. KC8 (Prokaryotes > Bacteria > Alphaproteobacteria > Sphingomonas)
Genes are placed on KEGG's reference pathway by orthology. The organism may not use every step.

## Reaction sequence 1
1) GTP => (8S)-3',8-Cyclo-7,8-dihydroguanosine 5'-triphosphate. GTP + S-Adenosyl-L-methionine + Reduced acceptor <=> (8S)-3',8-Cyclo-7,8-dihydroguanosine 5'-triphosphate + 5'-Deoxyadenosine + L-Methionine + Acceptor (R09394, EC 4.1.99.22). Catalysed by GTP 3',8-cyclase: KC8_16380.
2) (8S)-3',8-Cyclo-7,8-dihydroguanosine 5'-triphosphate => Precursor Z. (8S)-3',8-Cyclo-7,8-dihydroguanosine 5'-triphosphate + H2O <=> Precursor Z + Diphosphate (R11372, EC 4.6.1.17). Catalysed by cyclic pyranopterin monophosphate synthase: KC8_00335.
3) Precursor Z => Molybdopterin. Precursor Z + 2 Thiocarboxy-[sulfur-carrier protein] <=> Molybdopterin + 2 Sulfur-carrier protein (R09395, EC 2.8.1.12). Catalysed by molybdopterin synthase catalytic subunit: KC8_04495.
4) Molybdopterin => Adenylated molybdopterin. ATP + Molybdopterin <=> Diphosphate + Adenylated molybdopterin (R09726, EC 2.7.7.75). Catalysed by molybdopterin adenylyltransferase: KC8_05575.
5) Adenylated molybdopterin => Molybdoenzyme molybdenum cofactor. Adenylated molybdopterin + Molybdate <=> Molybdoenzyme molybdenum cofactor + AMP + H2O (R09735, EC 2.10.1.1). Catalysed by molybdopterin molybdotransferase: KC8_00330.

## Reaction sequence 2 (genes listed for only part of it)
1) GTP => Formamidopyrimidine nucleoside triphosphate. GTP + H2O <=> Formamidopyrimidine nucleoside triphosphate (R00428, EC 3.5.4.16). Catalysed by GTP cyclohydrolase IA: KC8_03460, KC8_05725.
2) Formamidopyrimidine nucleoside triphosphate => 2,5-Diaminopyrimidine nucleoside triphosphate. Formamidopyrimidine nucleoside triphosphate + H2O <=> 2,5-Diaminopyrimidine nucleoside triphosphate + Formate (R05046, EC 3.5.4.16). Catalysed by GTP cyclohydrolase IA: KC8_03460, KC8_05725.
3) 2,5-Diaminopyrimidine nucleoside triphosphate <=> 2,5-Diamino-6-(5'-triphosphoryl-3',4'-trihydroxy-2'-oxopentyl)-amino-4-oxopyrimidine (R05048, EC 3.5.4.16). Catalysed by GTP cyclohydrolase IA: KC8_03460, KC8_05725.
4) 2,5-Diamino-6-(5'-triphosphoryl-3',4'-trihydroxy-2'-oxopentyl)-amino-4-oxopyrimidine => 7,8-Dihydroneopterin 3'-triphosphate. 7,8-Dihydroneopterin 3'-triphosphate + H2O <=> 2,5-Diamino-6-(5'-triphosphoryl-3',4'-trihydroxy-2'-oxopentyl)-amino-4-oxopyrimidine (R04639, EC 3.5.4.16). Catalysed by GTP cyclohydrolase IA: KC8_03460, KC8_05725.
5) 7,8-Dihydroneopterin 3'-triphosphate => Dihydroneopterin phosphate. Reaction R04638. No gene is listed for this step.
6) Dihydroneopterin phosphate => 7,8-Dihydroneopterin. Reaction R04621. No gene is listed for this step.
7) 7,8-Dihydroneopterin => 6-(Hydroxymethyl)-7,8-dihydropterin. 7,8-Dihydroneopterin <=> Glycolaldehyde + 6-(Hydroxymethyl)-7,8-dihydropterin (R03504, EC 4.1.2.25). Catalysed by 7,8-dihydroneopterin aldolase/epimerase/oxygenase: KC8_20010.
8) 6-(Hydroxymethyl)-7,8-dihydropterin => 6-Hydroxymethyl-7,8-dihydropterin diphosphate. ATP + 6-(Hydroxymethyl)-7,8-dihydropterin <=> AMP + 6-Hydroxymethyl-7,8-dihydropterin diphosphate (R03503, EC 2.7.6.3). Catalysed by 2-amino-4-hydroxy-6-hydroxymethyldihydropteridine diphosphokinase: KC8_07455.
9) From the product of step 7: 6-(Hydroxymethyl)-7,8-dihydropterin => Dihydropteroate. 6-(Hydroxymethyl)-7,8-dihydropterin + 4-Aminobenzoate <=> Dihydropteroate + H2O (R03066, EC 2.5.1.15). Catalysed by dihydropteroate synthase: KC8_17350.
10) From the product of step 8: 6-Hydroxymethyl-7,8-dihydropterin diphosphate => Dihydropteroate. 6-Hydroxymethyl-7,8-dihydropterin diphosphate + 4-Aminobenzoate <=> Diphosphate + Dihydropteroate (R03067, EC 2.5.1.15). Catalysed by dihydropteroate synthase: KC8_17350.
11) Dihydropteroate => Dihydrofolate. ATP + Dihydropteroate + L-Glutamate <=> ADP + Orthophosphate + Dihydrofolate (R02237, EC 6.3.2.12, 6.3.2.17). Catalysed by dihydrofolate synthase / folylpolyglutamate synthase: KC8_03510.
12) Dihydrofolate <=> Tetrahydrofolate. Tetrahydrofolate + NAD+ <=> Dihydrofolate + NADH + H+ (R00936, EC 1.5.1.3). Catalysed by dihydrofolate reductase: KC8_11960. Alternatively: Tetrahydrofolate + NADP+ <=> Dihydrofolate + NADPH + H+ (R00939, EC 1.5.1.3). Catalysed by dihydrofolate reductase: KC8_11960.

## Reaction sequence 3 (genes listed for only part of it)
1) GTP => Formamidopyrimidine nucleoside triphosphate. Reaction R00428 (KC8_03460, KC8_05725), as in step 1 of reaction sequence 2.
2) Formamidopyrimidine nucleoside triphosphate => 2,5-Diaminopyrimidine nucleoside triphosphate. Reaction R05046 (KC8_03460, KC8_05725), as in step 2 of reaction sequence 2.
3) 2,5-Diaminopyrimidine nucleoside triphosphate => 2,5-Diamino-6-(5'-triphosphoryl-3',4'-trihydroxy-2'-oxopentyl)-amino-4-oxopyrimidine. Reaction R05048 (KC8_03460, KC8_05725), as in step 3 of reaction sequence 2.
4) 2,5-Diamino-6-(5'-triphosphoryl-3',4'-trihydroxy-2'-oxopentyl)-amino-4-oxopyrimidine => 7,8-Dihydroneopterin 3'-triphosphate. Reaction R04639 (KC8_03460, KC8_05725), as in step 4 of reaction sequence 2.
5) 7,8-Dihydroneopterin 3'-triphosphate => 6-Carboxy-5,6,7,8-tetrahydropterin. Reaction R09959. No gene is listed for this step.
6) 6-Carboxy-5,6,7,8-tetrahydropterin => 7-Carboxy-7-carbaguanine. 6-Carboxy-5,6,7,8-tetrahydropterin <=> 7-Carboxy-7-carbaguanine + Ammonia (R10002, EC 4.3.99.3). Catalysed by 7-carboxy-7-deazaguanine synthase: KC8_07810.
7) 7-Carboxy-7-carbaguanine => 7-Cyano-7-carbaguanine. 2 ATP + Ammonia + 7-Carboxy-7-carbaguanine <=> 2 AMP + 2 Diphosphate + 7-Cyano-7-carbaguanine (R09978, EC 6.3.4.20). Catalysed by 7-cyano-7-deazaguanine synthase: KC8_07815.
8) 7-Cyano-7-carbaguanine => 7-Aminomethyl-7-carbaguanine. 7-Aminomethyl-7-carbaguanine + 2 NADP+ <=> 7-Cyano-7-carbaguanine + 2 NADPH + 2 H+ (R07605, EC 1.7.1.13). Catalysed by 7-cyano-7-deazaguanine reductase: KC8_12020.

## Further reactions
* GTP => 2,5-Diamino-6-(5-phospho-D-ribosylamino)pyrimidin-4(3H)-one. GTP + 4 H2O <=> Formate + 2,5-Diamino-6-(5-phospho-D-ribosylamino)pyrimidin-4(3H)-one + 2 Orthophosphate (R00425, EC 3.5.4.25). Catalysed by GTP cyclohydrolase II: KC8_14405; 3,4-dihydroxy 2-butanone 4-phosphate synthase / GTP cyclohydrolase II: KC8_14710.
* 7,8-Dihydroneopterin => 7,8-Dihydroxanthopterin. 7,8-Dihydroneopterin + Oxygen <=> 7,8-Dihydroxanthopterin + Formate + Glycolaldehyde (R11037, EC 1.13.11.81). Catalysed by 7,8-dihydroneopterin aldolase/epimerase/oxygenase: KC8_20010.
* 7,8-Dihydroneopterin <=> 7,8-Dihydromonapterin (R11073, EC 5.1.99.8). Catalysed by 7,8-dihydroneopterin aldolase/epimerase/oxygenase: KC8_20010.
* Dihydrofolate <=> Folate. Dihydrofolate + NAD+ <=> Folate + NADH + H+ (R02235, EC 1.5.1.3). Catalysed by dihydrofolate reductase: KC8_11960.
* Folate => Tetrahydrofolate. Tetrahydrofolate + 2 NAD+ <=> Folate + 2 NADH + 2 H+ (R00937, EC 1.5.1.3). Catalysed by dihydrofolate reductase: KC8_11960.
* Tetrahydrofolate <=> THF-L-glutamate. ATP + Tetrahydrofolate + L-Glutamate <=> ADP + Orthophosphate + THF-L-glutamate (R00942, EC 6.3.2.17). Catalysed by dihydrofolate synthase / folylpolyglutamate synthase: KC8_03510.
* Folate => Tetrahydrofolate. Tetrahydrofolate + 2 NADP+ <=> Folate + 2 NADPH + 2 H+ (R00940, EC 1.5.1.3). Catalysed by dihydrofolate reductase: KC8_11960.
* Dihydrofolate <=> Folate. Dihydrofolate + NADP+ <=> Folate + NADPH + H+ (R02236, EC 1.5.1.3). Catalysed by dihydrofolate reductase: KC8_11960.
* Tetrahydrobiopterin => 4a-Hydroxytetrahydrobiopterin. L-Phenylalanine + Tetrahydrobiopterin + Oxygen <=> L-Tyrosine + 4a-Hydroxytetrahydrobiopterin (R07211, EC 1.14.16.1). Catalysed by phenylalanine-4-hydroxylase: KC8_17825.
* 4a-Hydroxytetrahydrobiopterin => Dihydrobiopterin. 4a-Hydroxytetrahydrobiopterin <=> Dihydrobiopterin + H2O (R04734, EC 4.2.1.96). Catalysed by 4a-hydroxytetrahydrobiopterin dehydratase: KC8_10660.
* 7,8-Dihydrobiopterin => Tetrahydrobiopterin. Tetrahydrobiopterin + NADP+ <=> 7,8-Dihydrobiopterin + NADPH + H+ (R11765, EC 1.5.1.3). Catalysed by dihydrofolate reductase: KC8_11960.
* Molybdoenzyme molybdenum cofactor => Guanylyl molybdenum cofactor. Molybdoenzyme molybdenum cofactor + GTP <=> Guanylyl molybdenum cofactor + Diphosphate (R11581, EC 2.7.7.77). Catalysed by molybdenum cofactor guanylyltransferase: KC8_07675.
* Chorismate => 4-Amino-4-deoxychorismate. Chorismate + L-Glutamine <=> 4-Amino-4-deoxychorismate + L-Glutamate (R01716, EC 2.6.1.85). Catalysed by para-aminobenzoate synthetase / 4-amino-4-deoxychorismate lyase: KC8_15155.
* 4-Amino-4-deoxychorismate => 4-Aminobenzoate. 4-Amino-4-deoxychorismate <=> 4-Aminobenzoate + Pyruvate (R05553, EC 4.1.3.38). Catalysed by para-aminobenzoate synthetase / 4-amino-4-deoxychorismate lyase: KC8_15155.
* THF-polyglutamate <=> THF-polyglutamate. ATP + THF-polyglutamate(n) + L-Glutamate <=> ADP + Orthophosphate + THF-polyglutamate(n+1) (R04241, EC 6.3.2.17). Catalysed by dihydrofolate synthase / folylpolyglutamate synthase: KC8_03510.

Name of this pathway: Folate biosynthesis - Sphingomonas sp. KC8
KEGG pathway spkc00790
Class: Metabolism > Metabolism of cofactors and vitamins

## Modules complete in this genome
* Molybdenum cofactor biosynthesis, GTP => molybdenum cofactor (M00880)
